Pathway: Novobiocin biosynthesis - Streptococcus ruminicola
KEGG pathway srum00401
Organism: Streptococcus ruminicola (Prokaryotes > Bacteria > Bacilli > Streptococcus)
Genes are placed on KEGG's reference pathway by orthology. The organism may not use every step.
Class: Metabolism > Biosynthesis of other secondary metabolites

[Reactions]
L-Tyrosine <=> 3-(4-Hydroxyphenyl)pyruvate. L-Tyrosine + 2-Oxoglutarate <=> 3-(4-Hydroxyphenyl)pyruvate + L-Glutamate (R00734, EC 2.6.1.9). Catalysed by histidinol-phosphate aminotransferase: GPZ88_00990, GPZ88_07915.
Prephenate => 3-(4-Hydroxyphenyl)pyruvate. Prephenate + NAD+ <=> 3-(4-Hydroxyphenyl)pyruvate + CO2 + NADH + H+ (R01728, EC 1.3.1.12). Catalysed by prephenate dehydrogenase: GPZ88_00170.
